Chromatin organisation > post-translational histone modification > histone arginine methylation > TDRD3-TOP3B methyl-arginine reader complex
Acer truncatum, MapMan bin assignment (PLAZA 5.0)

Identifier: 12.3.4.3
Parent bin: Chromatin organisation > post-translational histone modification > histone arginine methylation
Child terms with annotated genes: Chromatin organisation > post-translational histone modification > histone arginine methylation > TDRD3-TOP3B methyl-arginine reader complex > reader component TDRD3 (1); Chromatin organisation > post-translational histone modification > histone arginine methylation > TDRD3-TOP3B methyl-arginine reader complex > topoisomerase component TOP3b (1)

Chromatin organisation > post-translational histone modification > histone arginine methylation > TDRD3-TOP3B methyl-arginine reader complex > reader component TDRD3 (1):
- Atru.chr7.1279

Chromatin organisation > post-translational histone modification > histone arginine methylation > TDRD3-TOP3B methyl-arginine reader complex > topoisomerase component TOP3b (1):
- Atru.chr3.1773
